Organism: Rhodopseudomonas rhenobacensis. Proteins placed by automatic annotation (unreviewed entries).

Member: molybdopterin synthase (EC 2.8.1.12). Genes: HNR60_003109 (A0A7W7Z5Q1)
  2 [molybdopterin-synthase sulfur-carrier protein]-C-terminal-Gly-aminoethanethioate + cyclic pyranopterin phosphate + H2O = molybdopterin + 2 [molybdopterin-synthase sulfur-carrier protein]-C-terminal Gly-Gly + 2 H(+) [RHEA:26333]
Member: molybdopterin adenylyltransferase (EC 2.7.7.75). Genes: HNR60_000992 (A0A7W8DXY3)
  molybdopterin + ATP + H(+) = adenylyl-molybdopterin + diphosphate [RHEA:31331]
Member: molybdopterin molybdotransferase (EC 2.10.1.1). Genes: HNR60_001072 (A0A7W7Z1P3)
  adenylyl-molybdopterin + molybdate = Mo-molybdopterin + AMP + H(+) [RHEA:35047]
Member: GTP 3',8-cyclase (EC 4.1.99.22). Genes: moaA (HNR60_000980, A0A7W7Z1D8), moaA (HNR60_001332, A0A7W7Z239), moaA (HNR60_003850, A0A7W7Z6R7)
  GTP + AH2 + S-adenosyl-L-methionine = (8S)-3',8-cyclo-7,8-dihydroguanosine 5'-triphosphate + 5'-deoxyadenosine + L-methionine + A + H(+) [RHEA:49576]
Member: cyclic pyranopterin monophosphate synthase (EC 4.6.1.17). Genes: moaC (HNR60_001062, A0A7W7Z264)
  (8S)-3',8-cyclo-7,8-dihydroguanosine 5'-triphosphate = cyclic pyranopterin phosphate + diphosphate [RHEA:49580]

Pathway: molybdopterin biosynthesis (cofactor biosynthesis) in Rhodopseudomonas rhenobacensis.
